4-aminobutanoate degradation in Penicilliopsis zonata CBS 506.65

Class: Amino-acid degradation. Proteins placed by automatic annotation (unreviewed entries).

Member: succinate-semialdehyde dehydrogenase (NAD(+)) (EC 1.2.1.24); succinate-semialdehyde dehydrogenase [NAD(P)(+)] (EC 1.2.1.16); succinate-semialdehyde dehydrogenase (NADP(+)) (EC 1.2.1.79). Genes: ASPZODRAFT_698498 (A0A1L9SBU7), ASPZODRAFT_1762431 (A0A1L9SKH1)
  succinate semialdehyde + NAD(+) + H2O = succinate + NADH + 2 H(+) [RHEA:13217]
  succinate semialdehyde + NADP(+) + H2O = succinate + NADPH + 2 H(+) [RHEA:13213]
